DNA damage response > interstrand crosslink (ICL) repair > dsDNA helicase (FANCJ)
Erigeron canadensis, MapMan bin assignment (PLAZA 5.0)

Identifier: 14.8.2
Parent bin: DNA damage response > interstrand crosslink (ICL) repair

Genes assigned to this bin (1):
- ECA238G0307
